AGORA2 Paeniclostridium sordellii UMC164: Alanine and aspartate metabolism
Organism: Paeniclostridium sordellii UMC164
6 reactions and 13 genes.
Reactions are grouped by the subsystem they have in other AGORA2 strains.

1. Alanine Racemase (ALAR), EC 5.1.1.1
   L-alanine <=> D-alanine  (cytoplasm)
   Genes: Paeniclostridium_sordellii_UMC164__.RAST.CDS.1670 or Paeniclostridium_sordellii_UMC164__.RAST.CDS.3254
   Rhea 20252; KEGG R00401; MetaNetX MNXR95693

2. D-alanine--D-alanine ligase (EC 6.3.2.4) (ALAALA)
   2 D-alanine + ATP => ADP + D-Alanyl-D-alanine + H+ + phosphate  (cytoplasm)
   MetaNetX MNXR614

3. asparagine synthetase (ASNS2), EC 6.3.1.1
   L-aspartate + ATP + Ammonium => AMP + L-asparagine + H+ + Diphosphate  (cytoplasm)
   Genes: Paeniclostridium_sordellii_UMC164__.RAST.CDS.2138
   MetaNetX MNXR81756

4. L-Asparagine Amidohydrolase / Cyanoamino Acid Metabolism / Nitrogen Metabolism Ec:3.5.1.1 Ec:3.5.1.38 (r0127)
   L-asparagine + H2O => L-aspartate + Ammonium  (cytoplasm)
   Genes: Paeniclostridium_sordellii_UMC164__.RAST.CDS.2955
   MetaNetX MNXR81754

5. L-aspartase (ASPT), EC 4.3.1.1
   L-aspartate => Fumarate + Ammonium  (cytoplasm)
   Rhea 16604; KEGG R00490; MetaNetX MNXR96099

6. Aspartate Transaminase (ASPTA), EC 2.6.1.1
   2-Oxoglutarate + L-aspartate <=> L-glutamate + Oxaloacetate  (cytoplasm)
   Genes: Paeniclostridium_sordellii_UMC164__.RAST.CDS.3328 or Paeniclostridium_sordellii_UMC164__.RAST.CDS.358 or Paeniclostridium_sordellii_UMC164__.RAST.CDS.1982 or Paeniclostridium_sordellii_UMC164__.RAST.CDS.2707 or Paeniclostridium_sordellii_UMC164__.RAST.CDS.2098 or Paeniclostridium_sordellii_UMC164__.RAST.CDS.2329 or Paeniclostridium_sordellii_UMC164__.RAST.CDS.1632 or Paeniclostridium_sordellii_UMC164__.RAST.CDS.112 or Paeniclostridium_sordellii_UMC164__.RAST.CDS.2619
   Rhea 21827; KEGG R00355; MetaNetX MNXR96079